Organism: Solanum tuberosum
Source: MapMan bin assignment (PLAZA 5.0)

Genes assigned to this bin (7):
- PGSC0003DMG400033892
- LOC102599183 (OTU domain-containing protein DDB_G0284757)
- LOC102597381 (OTU domain-containing protein 5-A-like)
- LOC102577725 (OTU domain-containing protein DDB_G0284757)
- PGSC0003DMG400001150
- PGSC0003DMG402034099
- LOC102601554 (OTU domain-containing protein 5-like)

MapMan bin: Protein homeostasis > ubiquitin-proteasome system > ubiquitin-fold protein deconjugation > ubiquitin deconjugation > OTU deubiquitinase activities > deubiquitinase (OTU6-12)
Identifier: 19.2.3.1.2.5
Parent bin: Protein homeostasis > ubiquitin-proteasome system > ubiquitin-fold protein deconjugation > ubiquitin deconjugation > OTU deubiquitinase activities
